A KEGG organism pathway
Organism: Primulina tabacum (Eukaryotes > Plants > Eudicots > African violet family)
The steps and any description are KEGG's general ones. This genome's genes are matched to them by orthology.
Only part of this genome's gene assignments is listed here.

Reactions
O-1-Alk-1-enyl-2-acyl-sn-glycero-3-phosphoethanolamine => 1-(1-Alkenyl)-sn-glycero-3-phosphoethanolamine. O-1-Alk-1-enyl-2-acyl-sn-glycero-3-phosphoethanolamine + H2O <=> 1-(1-Alkenyl)-sn-glycero-3-phosphoethanolamine + Carboxylate (R07379, EC 3.1.1.4). Catalysed by secretory phospholipase A2: 142526978.
O-1-Alk-1-enyl-2-acyl-sn-glycero-3-phosphoethanolamine => 1-Alkenyl-2-acylglycerol. O-1-Alk-1-enyl-2-acyl-sn-glycero-3-phosphoethanolamine + H2O <=> 1-Alkenyl-2-acylglycerol + Ethanolamine phosphate (R07381, EC 3.1.4.3). Catalysed by phospholipase C: 142528048, 142528075, 142553148, 142555204.
O-1-Alk-1-enyl-2-acyl-sn-glycero-3-phosphoethanolamine <=> 1-Alkenyl-2-acylglycerol. O-1-Alk-1-enyl-2-acyl-sn-glycero-3-phosphoethanolamine + CMP <=> 1-Alkenyl-2-acylglycerol + CDP-ethanolamine (R07384, EC 2.7.8.1). Catalysed by ethanolaminephosphotransferase: 142543549.
O-1-Alk-1-enyl-2-acyl-sn-glycero-3-phosphoethanolamine => 2-Acyl-1-(1-alkenyl)-sn-glycero-3-phosphate. O-1-Alk-1-enyl-2-acyl-sn-glycero-3-phosphoethanolamine + H2O <=> 2-Acyl-1-(1-alkenyl)-sn-glycero-3-phosphate + Ethanolamine (R07385, EC 3.1.4.4). Catalysed by phospholipase D1/2: 142520664, 142531772, 142546139; phospholipase D3/4: 142517820.
1-Organyl-2-lyso-sn-glycero-3-phosphocholine => 2-Acetyl-1-alkyl-sn-glycero-3-phosphocholine. Acetyl-CoA + 1-Organyl-2-lyso-sn-glycero-3-phosphocholine <=> CoA + 2-Acetyl-1-alkyl-sn-glycero-3-phosphocholine (R03437, EC 2.3.1.67). Catalysed by lysophosphatidylcholine acyltransferase / lyso-PAF acetyltransferase: 142551577; lysophospholipid acyltransferase: 142545354.
1-Organyl-2-lyso-sn-glycero-3-phosphocholine => 1-Radyl-2-acyl-sn-glycero-3-phosphocholine. Acyl-CoA + 1-Organyl-2-lyso-sn-glycero-3-phosphocholine <=> CoA + 1-Radyl-2-acyl-sn-glycero-3-phosphocholine (R03438, EC 2.3.1.23). Catalysed by lysophosphatidylcholine acyltransferase / lyso-PAF acetyltransferase: 142551577.
1-Radyl-2-acyl-sn-glycero-3-phosphocholine => 1-Organyl-2-lyso-sn-glycero-3-phosphocholine. 1-Radyl-2-acyl-sn-glycero-3-phosphocholine + H2O <=> 1-Organyl-2-lyso-sn-glycero-3-phosphocholine + Carboxylate (R07387, EC 3.1.1.4). Catalysed by secretory phospholipase A2: 142526978.
1-Alkyl-2-acylglycerol => 1-Alkyl-2-acylglycerophosphoethanolamine. CDP-ethanolamine + 1-Alkyl-2-acylglycerol <=> CMP + 1-Alkyl-2-acylglycerophosphoethanolamine (R06364, EC 2.7.8.1). Catalysed by ethanolaminephosphotransferase: 142543549.

This pathway is Ether lipid metabolism - Primulina tabacum.
KEGG pathway ptab00565
Class: Metabolism > Lipid metabolism
